Organism: Lotus japonicus
Source: MapMan bin assignment (MapMan store resource 543)

Genes assigned to this bin (1):
- lotjagi3g1v0405000

MapMan bin: Protein modification > phosphorylation > TKL protein kinase superfamily > URK kinase families > protein kinase (URK-3)
Identifier: 18.4.1.29.3
Parent bin: Protein modification > phosphorylation > TKL protein kinase superfamily > URK kinase families
